One subsystem of AGORA2 Citrobacter freundii ERR2221339, a genome-scale metabolic model of Citrobacter freundii ERR2221339, version 2.01: 10 reactions and 12 genes.

reaction | equation | compartment | EC | gene rule | PMID
glutamate racemase | D-Glutamate <=> L-glutamate | cytosol | 5.1.1.3 | ERR2221339.contigs.RAST.CDS.389 | -
L-Alanine Transaminase | 2-Oxoglutarate + L-alanine <=> L-glutamate + Pyruvate | cytosol | 2.6.1.2 | - | -
Glutamine Synthetase | ATP + L-glutamate + Ammonium => ADP + L-glutamine + proton + hydrogenphosphate | cytosol | 6.3.1.2 | ERR2221339.contigs.RAST.CDS.285 | -
glutaminase | L-glutamine + Water => L-glutamate + Ammonium | cytosol | 1.4.1.13, 1.4.7.1, 3.5.1.2, 3.5.1.38, 4.3.3.6, 6.3.4.2, 6.3.5.2, 6.3.5.4, 6.3.5.5 | ERR2221339.contigs.RAST.CDS.4774 or ERR2221339.contigs.RAST.CDS.1428 | -
glutamate dehydrogenase (NAD) | L-glutamate + Water + Nicotinamide adenine dinucleotide => 2-Oxoglutarate + proton + Nicotinamide adenine dinucleotide - reduced + Ammonium | cytosol | 1.4.1.4 | ERR2221339.contigs.RAST.CDS.4594 | -
4-aminobutyrate transaminase | 4-Aminobutanoate + 2-Oxoglutarate => L-glutamate + Succinic semialdehyde | cytosol | 2.6.1.19 | ERR2221339.contigs.RAST.CDS.565 or ERR2221339.contigs.RAST.CDS.777 | -
glutamate dehydrogenase (NADP) | L-glutamate + Water + Nicotinamide adenine dinucleotide phosphate <=> 2-Oxoglutarate + proton + Nicotinamide adenine dinucleotide phosphate - reduced + Ammonium | cytosol | 1.4.1.4 | ERR2221339.contigs.RAST.CDS.902 or ERR2221339.contigs.RAST.CDS.4594 | -
L-Glutamate:NADP+ oxidoreductase (transaminating) | 2 L-glutamate + Nicotinamide adenine dinucleotide phosphate <=> 2-Oxoglutarate + L-glutamine + proton + Nicotinamide adenine dinucleotide phosphate - reduced | cytosol | 1.4.1.13 | ERR2221339.contigs.RAST.CDS.2322 and (ERR2221339.contigs.RAST.CDS.3059 or ERR2221339.contigs.RAST.CDS.2323) | -
1-pyrroline-5-carboxylate dehydrogenase | 1-Pyrroline-5-carboxylate + 2 Water + Nicotinamide adenine dinucleotide => L-glutamate + proton + Nicotinamide adenine dinucleotide - reduced | cytosol | 1.5.1.12 | ERR2221339.contigs.RAST.CDS.3686 | -
1-pyrroline-5-carboxylate dehydrogenase | L-Glutamate 5-semialdehyde + Water + Nicotinamide adenine dinucleotide => L-glutamate + 2 proton + Nicotinamide adenine dinucleotide - reduced | cytosol | 1.5.1.12 | ERR2221339.contigs.RAST.CDS.3686 | -

Subsystem: Glutamate metabolism